Pentose and glucuronate interconversion in Enterococcus casseliflavus EC20

Class: Carbohydrate metabolism. Proteins placed by automatic annotation (unreviewed entries).

Member: glucuronate isomerase (EC 5.3.1.12). Genes: uxaC (ECBG_02655, C9ABX7)
  D-glucuronate = D-fructuronate [RHEA:13049]
  aldehydo-D-galacturonate = keto-D-tagaturonate [RHEA:27702]
Member: mannonate dehydratase (EC 4.2.1.8). Genes: uxuA (ECBG_02654, C9ABX6)
  D-mannonate = 2-dehydro-3-deoxy-D-gluconate + H2O [RHEA:20097]
Member: glucuronate isomerase (EC 5.3.1.12). Genes: uxaC (ECBG_02098, C9A513)
  aldehydo-D-galacturonate = keto-D-tagaturonate [RHEA:27702]
  D-glucuronate = D-fructuronate [RHEA:13049]
